Steroid degradation - Streptomyces avermitilis
KEGG pathway sma00984
Organism: Streptomyces avermitilis (Prokaryotes > Bacteria > Actinomycetota > Streptomyces)
Genes are placed on KEGG's reference pathway by orthology. The organism may not use every step.
Class: Metabolism > Xenobiotics biodegradation and metabolism

[Reactions]
  Cholesterol => Cholest-4-en-3-one. Cholesterol + Oxygen <=> Cholest-4-en-3-one + Hydrogen peroxide (R01459, EC 1.1.3.6). Catalysed by cholesterol oxidase: choD (SAVERM_5017).
  Cholest-4-en-3-one => Delta4-Dafachronic acid. Cholest-4-en-3-one + 6 Reduced ferredoxin + 6 H+ + 3 Oxygen <=> Delta4-Dafachronic acid + 6 Oxidized ferredoxin + 4 H2O (R11357, EC 1.14.15.29). Catalysed by cholest-4-en-3-one 26-monooxygenase: cyp22 (SAVERM_5841).
  Androstenedione => Androsta-1,4-diene-3,17-dione. Androstenedione + Acceptor <=> Androsta-1,4-diene-3,17-dione + Reduced acceptor (R09884, EC 1.3.99.4). Catalysed by 3-oxosteroid 1-dehydrogenase: SAVERM_1595.
  3-[(3aS,4S,7aS)-7a-Methyl-1,5-dioxo-octahydro-1H-inden-4-yl]propanoate => 3-[(3aS,4S,7aS)-7a-Methyl-1,5-dioxo-octahydro-1H-inden-4-yl]propanoyl-CoA. ATP + 3-[(3aS,4S,7aS)-7a-Methyl-1,5-dioxo-octahydro-1H-inden-4-yl]propanoate + CoA <=> AMP + Diphosphate + 3-[(3aS,4S,7aS)-7a-Methyl-1,5-dioxo-octahydro-1H-inden-4-yl]propanoyl-CoA (R10769, EC 6.2.1.41). Catalysed by HIP---CoA ligase: fadD16 (SAVERM_3806).

[Compounds on the reference map, across all species]
Cholesterol; Androstenedione; Testosterone; Cholest-4-en-3-one; 5alpha-Androstane-3,17-dione; Dehydroepiandrosterone; 3,4-Dihydroxy-9,10-secoandrosta-1,3,5(10)-triene-9,17-dione; 3-Hydroxy-5,9,17-trioxo-4,5:9,10-disecoandrosta-1(10),2-dien-4-oate; Epiandrosterone; 2-Hydroxy-cis-hex-2,4-dienoate; 9alpha-Hydroxyandrosta-1,4-diene-3,17-dione; 3-Hydroxy-9,10-secoandrosta-1,3,5(10)-triene-9,17-dione; Androsta-1,4-diene-3,17-dione; 3-[(3aS,4S,7aS)-7a-Methyl-1,5-dioxo-octahydro-1H-inden-4-yl]propanoate; 5-Androstene-3,17-dione; 3-[(3aS,4S,7aS)-7a-Methyl-1,5-dioxo-octahydro-1H-inden-4-yl]propanoyl-CoA; (25R)-3-Oxocholest-4-en-26-oate; Delta4-Dafachronic acid

[Related pathways]
  Xylene degradation
